D-ribose degradation in Ruegeria faecimaris

Class: Carbohydrate metabolism. Proteins placed by automatic annotation (unreviewed entries).

Sub-pathway: D-ribose 5-phosphate from beta-D-ribopyranose
Step 2 of 2: ribokinase (EC 2.7.1.15). Genes: rbsK (SAMN06265380_10663, A0A521DHI7)
  D-ribose + ATP = D-ribose 5-phosphate + ADP + H(+) [RHEA:13697]
